# Folate transport and metabolism - Facklamia hominis
KEGG pathway fhm04981
Organism: Facklamia hominis (Prokaryotes > Bacteria > Bacilli > Facklamia)
Derived from the reference map by orthology, which does not show that the pathway is active here.
Class: Organismal Systems > Digestive system

Genes:
R0V13_04410: 5-formyltetrahydrofolate cyclo-ligase [K01934; EC 6.3.3.2]
R0V13_04450: dihydrofolate reductase [K00287; EC 1.5.1.3]
glyA (R0V13_06015): serine hydroxymethyltransferase [K00600; EC 2.1.2.1]
thyA (R0V13_05050): thymidylate synthase [K00560; EC 2.1.1.45]
